MapMan bin: Cytoskeleton organisation > microfilament network > actin polymerisation > Arp2/3 actin polymerization initiation complex > component ArpC5
Species: Helianthus annuus
Database: MapMan bin assignment (PLAZA 5.0)
Identifier: 20.2.2.1.7
Parent bin: Cytoskeleton organisation > microfilament network > actin polymerisation > Arp2/3 actin polymerization initiation complex

Genes assigned to this bin (2):
- HanXRQChr16g0520301
- HanXRQChr05g0138471
